One subsystem of EMBL GEMs Mesoplasma chauliocola ATCC 49578, a genome-scale metabolic model of Mesoplasma chauliocola ATCC 49578: 13 reactions and 1 gene.
The model file names no subsystems; reactions are grouped by the subsystem or pathway that their identifiers have in BiGG, VMH, KEGG or MetaCyc, so a group may be only a fragment of its pathway.

1. Acetyl-CoA acyltransferase (hexadecanoyl-CoA), (r)
   3-Oxooctadecanoyl-CoA + Coenzyme A <-> Acetyl-CoA + Palmitoyl-CoA (n-C16:0CoA)  (cytosol)

2. Acetyl-CoA C-acetyltransferase, EC 2.3.1.9
   2 Acetyl-CoA <-> Acetoacetyl-CoA + Coenzyme A  (cytosol)

3. Acetyl-CoA C-acyltransferase (tetradecanoyl-CoA) (r), EC 2.3.1.9
   Acetyl-CoA + Tetradecanoyl-CoA (n-C14:0CoA) <-> 3-Oxohexadecanoyl-CoA + Coenzyme A  (cytosol)

4. 3-hydroxyacyl-CoA dehydrogenase (3-oxohexadecanoyl-CoA), EC 1.1.1.35
   3-Oxohexadecanoyl-CoA + H+ + Nicotinamide adenine dinucleotide - reduced <-> (S)-3-Hydroxyhexadecanoyl-CoA + Nicotinamide adenine dinucleotide  (cytosol)

5. 3-hydroxyacyl-CoA dehydratase (3-hydroxyhexadecanoyl-CoA), EC 4.2.1.74
   (S)-3-Hydroxyhexadecanoyl-CoA <-> H2O + Trans-Hexadec-2-enoyl-CoA  (cytosol)

6. 3-cis-2-trans-enoyl-CoA isomerase, EC 5.3.3.8
   Hexadecenoyl-CoA (n-C16:1CoA) <-> Trans-Hexadec-2-enoyl-CoA  (cytosol)

7. Acetyl-CoA carboxylase, EC 6.4.1.2
   Acetyl-CoA + ATP + Bicarbonate -> ADP + H+ + Malonyl-CoA + Phosphate  (cytosol)

8. Malonyl-CoA-ACP transacylase, EC 2.3.1.86
   Acyl carrier protein + Malonyl-CoA <-> Coenzyme A + Malonyl-[acyl-carrier protein]  (cytosol)

9. 3-cis-2-trans-enoyl-CoA isomerase, EC 5.3.3.8
   Octadecenoyl-CoA (n-C18:1CoA) <-> Trans-Octadec-2-enoyl-CoA  (cytosol)

10. 3-hydroxyacyl-CoA dehydratase (3-hydroxyoctadecanoyl-CoA), EC 4.2.1.134
   (S)-3-Hydroxyoctadecanoyl-CoA <-> H2O + Trans-Octadec-2-enoyl-CoA  (cytosol)

11. 3-hydroxyacyl-CoA dehydrogenase (3-oxooctadecanoyl-CoA), peroxisomal, EC 1.1.1.35
   3-Oxooctadecanoyl-CoA + H+ + Nicotinamide adenine dinucleotide - reduced <-> (S)-3-Hydroxyoctadecanoyl-CoA + Nicotinamide adenine dinucleotide  (cytosol)

12. CDP-Diacylglycerol pyrophostatase (Ecoli)
   H2O + 0.02 CDPdiacylglycerol (E coli) -> CMP + 2 H+ + 0.02 Phosphatidate (E.coli)  (cytosol)

13. CDP-Diacylglycerol synthetase (Ecoli)
   CTP + H+ + 0.02 Phosphatidate (E.coli) <-> Diphosphate + 0.02 CDPdiacylglycerol (E coli)  (cytosol)
   Genes: WP_027875326.1

Subsystem: Membrane Lipid Metabolism